Myo-inositol biosynthesis in Blastopirellula marina

Class: Polyol metabolism. Proteins placed by automatic annotation (unreviewed entries).

Sub-pathway: myo-inositol from D-glucose 6-phosphate
Step 2 of 2: inositol-phosphate phosphatase (EC 3.1.3.25). Genes: C5Y83_03410 (A0A2S8G5W8)
  a myo-inositol phosphate + H2O = myo-inositol + phosphate [RHEA:24056]
